Folate biosynthesis - Halobacterium salinarum NRC-1
KEGG pathway hal00790
Organism: Halobacterium salinarum NRC-1 (Prokaryotes > Archaea > Methanobacteriota > Halobacterium)
Projected from a reference pathway through KEGG orthologs, so not all of it need apply to this organism.
Class: Metabolism > Metabolism of cofactors and vitamins

## Molybdenum cofactor biosynthesis, GTP => molybdenum cofactor (module M00880, complete in this genome)
(1) GTP => (8S)-3',8-Cyclo-7,8-dihydroguanosine 5'-triphosphate. GTP + S-Adenosyl-L-methionine + Reduced acceptor <=> (8S)-3',8-Cyclo-7,8-dihydroguanosine 5'-triphosphate + 5'-Deoxyadenosine + L-Methionine + Acceptor (R09394, EC 4.1.99.22). Catalysed by GTP 3',8-cyclase: moaA (VNG_0085G).
(2) (8S)-3',8-Cyclo-7,8-dihydroguanosine 5'-triphosphate => Precursor Z. (8S)-3',8-Cyclo-7,8-dihydroguanosine 5'-triphosphate + H2O <=> Precursor Z + Diphosphate (R11372, EC 4.6.1.17). Catalysed by cyclic pyranopterin monophosphate synthase: moaC (VNG_1273G).
(3) Precursor Z => Molybdopterin. Precursor Z + 2 Thiocarboxy-[sulfur-carrier protein] <=> Molybdopterin + 2 Sulfur-carrier protein (R09395, EC 2.8.1.12). Catalysed by molybdopterin synthase catalytic subunit: moaE (VNG_0081G).
(4) Molybdopterin => Adenylated molybdopterin. ATP + Molybdopterin <=> Diphosphate + Adenylated molybdopterin (R09726, EC 2.7.7.75). Catalysed by molybdopterin adenylyltransferase: moaB (VNG_1822G).
(5) Adenylated molybdopterin => Molybdoenzyme molybdenum cofactor. Adenylated molybdopterin + Molybdate <=> Molybdoenzyme molybdenum cofactor + AMP + H2O (R09735, EC 2.10.1.1). Catalysed by molybdopterin molybdotransferase: moeA2 (VNG_0086G), moeA1 (VNG_0090G).

## Further reactions
* 7,8-Dihydroneopterin 3'-triphosphate => 7,8-Dihydroneopterin. 7,8-Dihydroneopterin 3'-triphosphate + 3 H2O <=> 7,8-Dihydroneopterin + 3 Orthophosphate (R04620, EC 3.1.3.1). Catalysed by alkaline phosphatase: aph (VNG_6301G).
* 7,8-Dihydroneopterin => 6-(Hydroxymethyl)-7,8-dihydropterin. 7,8-Dihydroneopterin <=> Glycolaldehyde + 6-(Hydroxymethyl)-7,8-dihydropterin (R03504, EC 4.1.2.25). Catalysed by dihydroneopterin aldolase: VNG_0127C.
* 6-(Hydroxymethyl)-7,8-dihydropterin => 6-Hydroxymethyl-7,8-dihydropterin diphosphate. ATP + 6-(Hydroxymethyl)-7,8-dihydropterin <=> AMP + 6-Hydroxymethyl-7,8-dihydropterin diphosphate (R03503, EC 2.7.6.3). Catalysed by 2-amino-4-hydroxy-6-hydroxymethyldihydropteridine diphosphokinase: VNG_1343C.
* 6-(Hydroxymethyl)-7,8-dihydropterin => Dihydropteroate. 6-(Hydroxymethyl)-7,8-dihydropterin + 4-Aminobenzoate <=> Dihydropteroate + H2O (R03066, EC 2.5.1.15). Catalysed by dihydropteroate synthase: dchpS (VNG_1344G); dihydrofolate synthase / dihydropteroate synthase: folP (VNG_0412G).
* 6-Hydroxymethyl-7,8-dihydropterin diphosphate => Dihydropteroate. 6-Hydroxymethyl-7,8-dihydropterin diphosphate + 4-Aminobenzoate <=> Diphosphate + Dihydropteroate (R03067, EC 2.5.1.15). Catalysed by dihydropteroate synthase: dchpS; dihydrofolate synthase / dihydropteroate synthase: folP.
* Dihydropteroate => Dihydrofolate. ATP + Dihydropteroate + L-Glutamate <=> ADP + Orthophosphate + Dihydrofolate (R02237, EC 6.3.2.12). Catalysed by dihydrofolate synthase / dihydropteroate synthase: folP.
* 7,8-Dihydroneopterin 3'-triphosphate => 6-Carboxy-5,6,7,8-tetrahydropterin. 7,8-Dihydroneopterin 3'-triphosphate + H2O <=> 6-Carboxy-5,6,7,8-tetrahydropterin + Acetaldehyde + Triphosphate (R09959, EC 4.1.2.50). Catalysed by 6-pyruvoyltetrahydropterin/6-carboxytetrahydropterin synthase: VNG_1024C, VNG_6306C.
* 6-Carboxy-5,6,7,8-tetrahydropterin => 7-Carboxy-7-carbaguanine. 6-Carboxy-5,6,7,8-tetrahydropterin <=> 7-Carboxy-7-carbaguanine + Ammonia (R10002, EC 4.3.99.3). Catalysed by 7-carboxy-7-deazaguanine synthase: VNG_6305C.
* 7-Carboxy-7-carbaguanine => 7-Cyano-7-carbaguanine. 2 ATP + Ammonia + 7-Carboxy-7-carbaguanine <=> 2 AMP + 2 Diphosphate + 7-Cyano-7-carbaguanine (R09978, EC 6.3.4.20). Catalysed by 7-cyano-7-deazaguanine synthase: exsB (VNG_6303G).
* 7,8-Dihydroneopterin 3'-triphosphate => 6-Pyruvoyltetrahydropterin. 7,8-Dihydroneopterin 3'-triphosphate <=> 6-Pyruvoyltetrahydropterin + Triphosphate (R04286, EC 4.2.3.12). Catalysed by 6-pyruvoyltetrahydropterin/6-carboxytetrahydropterin synthase: VNG_1024C, VNG_6306C.
* GTP => 7,8-Dihydroneopterin 2',3'-cyclic phosphate. GTP + H2O <=> 7,8-Dihydroneopterin 2',3'-cyclic phosphate + Formate + Diphosphate (R10348, EC 3.5.4.39). Catalysed by GTP cyclohydrolase IV: VNG_1901C.
* 4a-Hydroxytetrahydrobiopterin => Dihydrobiopterin. 4a-Hydroxytetrahydrobiopterin <=> Dihydrobiopterin + H2O (R04734, EC 4.2.1.96). Catalysed by 4a-hydroxytetrahydrobiopterin dehydratase: cad (VNG_1773G).
* Molybdoenzyme molybdenum cofactor => Guanylyl molybdenum cofactor. Molybdoenzyme molybdenum cofactor + GTP <=> Guanylyl molybdenum cofactor + Diphosphate (R11581, EC 2.7.7.77). Catalysed by molybdenum cofactor guanylyltransferase: gdb (VNG_0824G).

## Modules complete in this genome
* Molybdenum cofactor biosynthesis, GTP => molybdenum cofactor (M00880)
